# Other glycan degradation - Heterocephalus glaber (naked mole-rat)
KEGG pathway hgl00511
Organism: Heterocephalus glaber (naked mole-rat) (Eukaryotes > Animals > Mammals > Rodents)
Derived from the reference map by orthology, which does not show that the pathway is active here.
Class: Metabolism > Glycan biosynthesis and metabolism

[Genes]
Neu1 (101699194): neuraminidase 1 [K01186; EC 3.2.1.18]
Neu3 (101704883): neuraminidase 3 [K12357; EC 3.2.1.18]
Neu2 (101698605): neuraminidase 2 [K12357; EC 3.2.1.18]
Neu4 (101724302): neuraminidase 4 [K12357; EC 3.2.1.18]
Glb1 (101712908): galactosidase beta 1 [K12309; EC 3.2.1.23]
Hexb (101713145): hexosaminidase subunit beta [K12373; EC 3.2.1.52]
Hexa (101718368): hexosaminidase subunit alpha [K12373; EC 3.2.1.52]
Hexd (101705234): hexosaminidase D [K14459; EC 3.2.1.52]
Man2c1 (101717669): mannosidase alpha class 2C member 1 [K01191; EC 3.2.1.24]
Man2b1 (101705792): mannosidase alpha class 2B member 1 [K12311; EC 3.2.1.24]
Man2b2 (101712594): mannosidase alpha class 2B member 2 [K12312; EC 3.2.1.24]
Manba (101712953): mannosidase beta [K01192; EC 3.2.1.25]
Engase (101711000): endo-beta-N-acetylglucosaminidase [K01227; EC 3.2.1.96]
Fuca2 (101723569): fucosidase, alpha-L- 2, plasma [K01206; EC 3.2.1.51]
Fuca1 (101717431): fucosidase, alpha-L- 1, tissue [K01206; EC 3.2.1.51]
Aga (101721618): aspartylglucosaminidase [K01444; EC 3.5.1.26]
Gba1 (101704109): glucosylceramidase beta [K01201; EC 3.2.1.45]
Gba2 (101719027): glucosylceramidase beta 2 [K17108; EC 3.2.1.45]

[Related pathways]
N-Glycan biosynthesis; Glycosphingolipid biosynthesis - ganglio series
